One subsystem of EMBL GEMs Bradyrhizobium valentinum LmjM3, a genome-scale metabolic model of Bradyrhizobium valentinum LmjM3: 10 reactions and 11 genes.
The model file names no subsystems; reactions are grouped by the subsystem or pathway that their identifiers have in BiGG, VMH, KEGG or MetaCyc, so a group may be only a fragment of its pathway.

reaction | equation | compartment | EC | gene rule | PMID
Allantoinase | Allantoin + H2O → Allantoate + H+ | cytosol | 3.5.2.5 | WP_057851711.1 or WP_057855304.1 | -
Cyanate aminohydrolase | Cyanate + 3 H+ + Bicarbonate → 2 CO2 + Ammonium | cytosol | 4.2.1.104 | WP_057848570.1 | -
GLYCL 2 | CO2 + 5,10-Methylenetetrahydrofolate + NADH + Ammonium → Glycine + NAD+ + 5,6,7,8-Tetrahydrofolate | cytosol | 2.1.2.10 | WP_057848589.1 or WP_082646445.1 | -
Carboxylic acid dissociation | CO2 + H2O ⇌ Carbonic acid | cytosol | - | WP_057852663.1 | -
Nitrate reductase (Ubiquinol-8) | Ubiquinol-8 [cytosol] + Nitrate [periplasm] → Ubiquinone-8 [cytosol] + H2O [periplasm] + Nitrite [periplasm] | several | - | WP_057850687.1 and WP_057850688.1 and WP_057850689.1 | -
Nitrate reductase (Menaquinol-8) (periplasm) | Menaquinol 8 [cytosol] + Nitrate [periplasm] → Menaquinone 8 [cytosol] + H2O [periplasm] + Nitrite [periplasm] | several | 1.7.99.4 | WP_057850687.1 and WP_057850688.1 and WP_057850689.1 | -
Nitric oxide dioxygenase | NADPH + 2 Nitric oxide + 2 O2 → H+ + NADP+ + 2 Nitrate | cytosol | 1.14.12.17 | WP_057851615.1 | -
Ferredoxin-nitrate reductase | 2 H+ + Nitrate + 2 Reduced ferredoxin → H2O + Nitrite + 2 Oxidized ferredoxin | cytosol | 1.7.7.2 | WP_057853804.1 | -
Nitrate reductase (Cytochrome c) periplasmic | 4 H+ [cytosol] + Nitrate [cytosol] + 2 Ferrocytochrome C [cytosol] → H2O [cytosol] + Nitrite [cytosol] + 2 H+ [periplasm] + 2 Ferricytochrome c [cytosol] | several | - | - | -
Ureidoglycolate hydrolase | 2 H+ + H2O + (-)-Ureidoglycolate → CO2 + Glyoxylate + 2 Ammonium | cytosol | 3.5.3.19 | - | -

Genes: WP_057851711.1, WP_057855304.1, WP_057848570.1, WP_057848589.1, WP_082646445.1, WP_057852663.1, WP_057853804.1, WP_057850687.1, WP_057850688.1, WP_057850689.1, WP_057851615.1

Subsystem: Nitrogen metabolism